Thiamine diphosphate biosynthesis in Odobenus rosmarus divergens

Class: Cofactor biosynthesis. Proteins placed by automatic annotation (unreviewed entries).

Sub-pathway: thiamine diphosphate from thiamine
Step 1 of 1. Genes: TPK1 (A0A2U3WL60)
  thiamine + UTP = thiamine diphosphate + UMP + H(+) [RHEA:79423]
